Pentose and glucuronate interconversions in Nocardiopsis listeri NBRC 13360
Subsystem of EMBL GEMs Nocardiopsis listeri NBRC 13360, a genome-scale metabolic model of Nocardiopsis listeri NBRC 13360. It holds 3 reactions and 2 genes.
The model file names no subsystems; reactions are grouped by the subsystem or pathway that their identifiers have in BiGG, VMH, KEGG or MetaCyc, so a group may be only a fragment of its pathway.

- H+ [extracellular space] + Ribitol [extracellular space] => H+ [cytosol] + Ribitol [cytosol]. Ribitol transport in via proton symporter, no gene assigned.
- NAD+ + Ribitol <=> H+ + NADH + D-Ribulose in the cytosol. Ribitol dehydrogenase (EC 1.1.1.56), encoded by WP_067605555.1.
- ATP + D-Ribulose => ADP + H+ + D-Ribulose 5-phosphate in the cytosol. RBK Dr (EC 2.7.1.16, 2.7.1.47), encoded by WP_067603287.1.